One subsystem of EMBL GEMs Rhizobium oryzae CGMCC 1 7048, a genome-scale metabolic model of Rhizobium oryzae CGMCC 1 7048: 5 reactions and 5 genes.
The model file names no subsystems; reactions are grouped by the subsystem or pathway that their identifiers have in BiGG, VMH, KEGG or MetaCyc, so a group may be only a fragment of its pathway.

reaction | equation | compartment | EC | gene rule | PMID
Allantoinase | Allantoin + H2O -> Allantoate + H+ | cytosol | 3.5.2.5 | WP_075628290.1 | -
GLYCL 2 | CO2 + 5,10-Methylenetetrahydrofolate + NADH + Ammonium -> Glycine + NAD+ + 5,6,7,8-Tetrahydrofolate | cytosol | 2.1.2.10 | WP_075627562.1 | -
Carboxylic acid dissociation | CO2 + H2O <-> Carbonic acid | cytosol | - | WP_083639409.1 | -
Ferredoxin-nitrate reductase | 2 H+ + Nitrate + 2 Reduced ferredoxin -> H2O + Nitrite + 2 Oxidized ferredoxin | cytosol | 1.7.7.2 | WP_075627287.1 | -
Ureidoglycolate hydrolase | 2 H+ + H2O + (-)-Ureidoglycolate -> CO2 + Glyoxylate + 2 Ammonium | cytosol | 3.5.3.19 | WP_075628287.1 | -

Genes: WP_075628290.1, WP_075627562.1, WP_083639409.1, WP_075627287.1, WP_075628287.1

Subsystem: Nitrogen metabolism